Fatty Acid Degradation in Pragia fontium 24613
Subsystem of EMBL GEMs Pragia fontium 24613, a genome-scale metabolic model of Pragia fontium 24613. It holds 3 reactions and 2 genes.
The model file names no subsystems; reactions are grouped by the subsystem or pathway that their identifiers have in BiGG, VMH, KEGG or MetaCyc, so a group may be only a fragment of its pathway.

1. Acyl-CoA dehydrogenase (butanoyl-CoA), EC 1.3.99.2
   Crotonoyl-CoA + H+ + NADH → Butanoyl-CoA + NAD+  (cytosol)
   Genes: WP_047779995.1

2. Acyl-CoA dehydrogenase (hexanoyl-CoA), EC 1.3.1.44
   H+ + Trans-Hex-2-enoyl-CoA + NADH → Hexanoyl-CoA (n-C6:0CoA) + NAD+  (cytosol)
   Genes: WP_047779995.1

3. Fatty acid  CoA ligase  tetradecanoate
   ATP + CoA + Tetradecanoate (n-C14:0) → AMP + Diphosphate + Tetradecanoyl-CoA (n-C14:0CoA)  (cytosol)
   Genes: WP_047779718.1